glycine betaine biosynthesis III (plants)

Organism: Lactuca sativa
Source: LettuceCyc enzyme list, placed on PMN pathways by enzyme name (computationally predicted pathway/genome database)

Reaction steps:
1. choline + dioxygen + 2 reduced ferredoxin [iron-sulfur] cluster + 2 H+ => betaine aldehyde hydrate + H2O + 2 oxidized ferredoxin [iron-sulfur] cluster (EC 1.14.15.7; RXN1F-357)
   enzyme: choline monooxygenase, encoded by LSAT_1_V5_GN_5_32380, LSAT_1_V5_GN_3_77541, LSAT_1_V5_GN_8_68301, LSAT_1_V5_GN_9_69680
2. betaine aldehyde hydrate <=> betaine aldehyde + H2O (RXN-6268; spontaneous)
3. betaine aldehyde + NAD+ + H2O => 2 H+ + glycine betaine + NADH (EC 1.2.1.8; BADH-RXN)
   enzyme: betaine aldehyde dehydrogenase, encoded by LSAT_1_V5_GN_4_73580, LSAT_1_V5_GN_5_69000, LSAT_1_V5_GN_5_9701, LSAT_1_V5_GN_4_112000, LSAT_1_V5_GN_5_17920

Genes (9): LSAT_1_V5_GN_5_32380, LSAT_1_V5_GN_3_77541, LSAT_1_V5_GN_8_68301, LSAT_1_V5_GN_9_69680, LSAT_1_V5_GN_4_73580, LSAT_1_V5_GN_5_69000, LSAT_1_V5_GN_5_9701, LSAT_1_V5_GN_4_112000, LSAT_1_V5_GN_5_17920

Identifier: PWY1F-353
Synonyms: glycine betaine biosynthesis
Pathway class: Betaine Biosynthesis
Linked pathways: choline -> choline biosynthesis I
Evidence in the reference record: computational

Summary (from the reference record of this pathway):
General background Glycine betaine (N,N,N-trimethylglycine) is a very efficient osmolyte found in a wide range of bacteria and plants, where it is accumulated at high cytoplasmic concentrations in response to osmotic stress, to act as an osmoprotectant. In addition to its osmoprotectant activity, glycine betaine is also a potent protectant against mutagenic compounds [PMID 12730887, 15802867] and radiation-induced damage [PMID 12841603]. Glycine betaine can either be taken up directly from the environment, or synthesized. A common biosynthesis pathway for glycine betaine is from choline, utilizing a two-step pathway with betaine aldehyde as intermediate. This pathway is conserved in bacteria and plants, but shows divergence in the enzymes involved. Gram-negative bacteria, Gram-positive bacteria and higher plants all use a betaine aldehyde dehydrogenase (EC 1.2.1.8) to catalyze the conversion of betaine aldehyde to glycine betaine. The choline-to-betaine aldehyde reaction, however, is divergent: Gram-negative bacteria such as E. coli, Pseudomonas aeruginosa, and Synorhizobium meliloti utilize a choline dehydrogenase (EC 1.1.99.1) (see glycine betaine biosynthesis I (Gram-negative bacteria)), Gram-positive bacteria, such as Bacillus subtilis, use an alcohol dehydrogenase (EC 1.1.1.1) (see glycine betaine biosynthesis II (Gram-positive bacteria)), while high plants use a choline monooxygenase (EC 1.14.15.7) (this pathway). Certain Gram-positive bacteria, such as Arthrobacter pascens and Arthrobacter globiformis, as well as the fungus Cylindrocarpon didymun, use yet another enzyme to catalyze this conversion: they use a soluble choline oxidase that catalyzes both steps (see choline degradation II). There exists at least one more variation for the synthesis of glycine betaine, which is found in several halotolerant bacteria. The pathway was found in Halorhodospira halochloris (previously known as Ectothiorhodospira halochloris) and several other organisms, which synthesize glycine betaine from glycine through a series of methylation reactions [PMID 10896953] (see glycine betaine biosynthesis IV (from glycine)). However, since methylation reactions are among the most energy-consuming processes in nature (the regeneration of one active methyl group of S-adenosylmethionine costs the cell 12 ATP equivalents), it is not surprising that this pathway is less common. About this pathway Glycine betain biosynthesis in plants differs from that in bacteria and animal. Plants convert choline to betaine aldehyde by the activity of choline monooxygenase, a Rieske type iron-sulfur-containing enzyme, whereas bacteria and animals catalyze this reaction utilizing either choline dehydrogenase or choline oxidase. The two enzymes of this pathway have been characterized in plants including spinach and sugar beet. Arabidopsis is generally considered a non-glycine betaine accumulating plant [PMID 12192001], yet data suggests the endogenous glycine betaine level can be induced by cold acclimation and water stress [PMID 11378169].
